Peptidoglycan biosynthesis in Buchananella hordeovulneris

Class: Cell wall biogenesis. Proteins placed by automatic annotation (unreviewed entries).

Member: D-alanine--D-alanine ligase (EC 6.3.2.4). Genes: ddl (BSZ40_07955, A0A1Q5PUV4), ddl (BSZ40_03845, A0A1Q5PWT5)
  2 D-alanine + ATP = D-alanyl-D-alanine + ADP + phosphate + H(+) [RHEA:11224]
Member: UDP-N-acetylmuramate dehydrogenase (EC 1.3.1.98). Genes: murB (BSZ40_00915, A0A1Q5PYK3)
  UDP-N-acetyl-alpha-D-muramate + NADP(+) = UDP-N-acetyl-3-O-(1-carboxyvinyl)-alpha-D-glucosamine + NADPH + H(+) [RHEA:12248]
Member: glutamate racemase (EC 5.1.1.3). Genes: murI (BSZ40_05900, A0A1Q5PW82)
  L-glutamate = D-glutamate [RHEA:12813]
Member: UDP-N-acetylmuramoyl-L-alanine--D-glutamate ligase (EC 6.3.2.9). Genes: murD (BSZ40_06700, A0A1Q5PVZ9)
  UDP-N-acetyl-alpha-D-muramoyl-L-alanine + D-glutamate + ATP = UDP-N-acetyl-alpha-D-muramoyl-L-alanyl-D-glutamate + ADP + phosphate + H(+) [RHEA:16429]
Member: UDP-N-acetylglucosamine 1-carboxyvinyltransferase (EC 2.5.1.7). Genes: murA (BSZ40_03825, A0A1Q5PWR3)
  phosphoenolpyruvate + UDP-N-acetyl-alpha-D-glucosamine = UDP-N-acetyl-3-O-(1-carboxyvinyl)-alpha-D-glucosamine + phosphate [RHEA:18681]
Member: UDP-N-acetylmuramate--L-alanine ligase (EC 6.3.2.8); undecaprenyldiphospho-muramoylpentapeptide beta-N-acetylglucosaminyltransferase (EC 2.4.1.227). Genes: murC (BSZ40_06690, A0A1Q5PVP9)
  UDP-N-acetyl-alpha-D-muramate + L-alanine + ATP = UDP-N-acetyl-alpha-D-muramoyl-L-alanine + ADP + phosphate + H(+) [RHEA:23372]
  di-trans,octa-cis-undecaprenyl diphospho-N-acetyl-alpha-D-muramoyl-L-alanyl-D-glutamyl-meso-2,6-diaminopimeloyl-D-alanyl-D-alanine + UDP-N-acetyl-alpha-D-glucosamine = di-trans,octa-cis-undecaprenyl diphospho-[N-acetyl-alpha-D-glucosaminyl-(1->4)]-N-acetyl-alpha-D-muramoyl-L-alanyl-D-glutamyl-meso-2,6-diaminopimeloyl-D-alanyl-D-alanine + UDP + H(+) [RHEA:31227]
Member: UDP-N-acetylmuramoyl-tripeptide--D-alanyl-D-alanine ligase (EC 6.3.2.10). Genes: murF (BSZ40_06710, A0A1Q5PVN2)
  D-alanyl-D-alanine + UDP-N-acetyl-alpha-D-muramoyl-L-alanyl-gamma-D-glutamyl-meso-2,6-diaminopimelate + ATP = UDP-N-acetyl-alpha-D-muramoyl-L-alanyl-gamma-D-glutamyl-meso-2,6-diaminopimeloyl-D-alanyl-D-alanine + ADP + phosphate + H(+) [RHEA:28374]
Member: phospho-N-acetylmuramoyl-pentapeptide-transferase (EC 2.7.8.13). Genes: mraY (BSZ40_06705, A0A1Q5PVC1)
  UDP-N-acetyl-alpha-D-muramoyl-L-alanyl-gamma-D-glutamyl-meso-2,6-diaminopimeloyl-D-alanyl-D-alanine + di-trans,octa-cis-undecaprenyl phosphate = di-trans,octa-cis-undecaprenyl diphospho-N-acetyl-alpha-D-muramoyl-L-alanyl-D-glutamyl-meso-2,6-diaminopimeloyl-D-alanyl-D-alanine + UMP [RHEA:28386]
Member: lipid II isoglutaminyl synthase (glutamine-hydrolyzing) (EC 6.3.5.13); glutaminase (EC 3.5.1.2). Genes: gatD (BSZ40_08620, A0A1Q5PUP0)
  beta-D-GlcNAc-(1->4)-Mur2Ac(oyl-L-Ala-gamma-D-Glu-L-Lys-D-Ala-D-Ala)-di-trans,octa-cis-undecaprenyl diphosphate + L-glutamine + ATP + H2O = beta-D-GlcNAc-(1->4)-Mur2Ac(oyl-L-Ala-D-isoglutaminyl-L-Lys-D-Ala-D-Ala)-di-trans,octa-cis-undecaprenyl diphosphate + L-glutamate + ADP + phosphate + H(+) [RHEA:57928]
  L-glutamine + H2O = L-glutamate + NH4(+) [RHEA:15889]
Member: lipid II isoglutaminyl synthase (glutamine-hydrolyzing) (EC 6.3.5.13). Genes: murT (BSZ40_08615, A0A1Q5PUA7)
  beta-D-GlcNAc-(1->4)-Mur2Ac(oyl-L-Ala-gamma-D-Glu-L-Lys-D-Ala-D-Ala)-di-trans,octa-cis-undecaprenyl diphosphate + L-glutamine + ATP + H2O = beta-D-GlcNAc-(1->4)-Mur2Ac(oyl-L-Ala-D-isoglutaminyl-L-Lys-D-Ala-D-Ala)-di-trans,octa-cis-undecaprenyl diphosphate + L-glutamate + ADP + phosphate + H(+) [RHEA:57928]
  beta-D-GlcNAc-(1->4)-Mur2Ac(oyl-L-Ala-gamma-D-O-P-Glu-L-Lys-D-Ala-D-Ala)-di-trans,octa-cis-undecaprenyl diphosphate + NH4(+) = beta-D-GlcNAc-(1->4)-Mur2Ac(oyl-L-Ala-D-isoglutaminyl-L-Lys-D-Ala-D-Ala)-di-trans,octa-cis-undecaprenyl diphosphate + phosphate + H(+) [RHEA:57932]
  beta-D-GlcNAc-(1->4)-Mur2Ac(oyl-L-Ala-gamma-D-Glu-L-Lys-D-Ala-D-Ala)-di-trans,octa-cis-undecaprenyl diphosphate + ATP = beta-D-GlcNAc-(1->4)-Mur2Ac(oyl-L-Ala-gamma-D-O-P-Glu-L-Lys-D-Ala-D-Ala)-di-trans,octa-cis-undecaprenyl diphosphate + ADP [RHEA:59488]
Other members. Genes: BSZ40_07410 (A0A1Q5PV58), murE (BSZ40_06715, A0A1Q5PW49), BSZ40_03355 (A0A1Q5PXM9)
